One subsystem of Path2Models BMID000000141846, a genome-scale metabolic model of Coccidioides immitis (strain RS): 34 reactions and 32 genes.
The model assigns no subsystems; reactions are grouped by the KEGG pathway of their KEGG reaction, so a group may be only a fragment of its pathway. Arrows are two-way because the pipeline did not curate directions.

1. succinyl-CoA:acetoacetate CoA-transferase, EC 2.8.3.5
   acetoacetate + succinyl-CoA(5-) <-> acetoacetyl-CoA(4-) + succinate(2-)  (intracellular)
   Genes: CIMG_01784

2. Acetyl-CoA:acetyl-CoA C-acetyltransferase, EC 2.3.1.16, 2.3.1.9
   CoA + acetoacetyl-CoA(4-) <-> 2 acetyl-CoA(4-)  (intracellular)
   Genes: CIMG_02262 or CIMG_02874

3. acetyl-CoA:acetoacetyl-CoA C-acetyltransferase (thioester-hydrolysing, carboxymethyl-forming), EC 2.3.3.10, 4.1.3.5
   H(+) + CoA + (3S)-3-hydroxy-3-methylglutaryl-CoA(5-) <-> acetoacetyl-CoA(4-) + H2O + acetyl-CoA(4-)  (intracellular)
   Genes: CIMG_03635

4. (S)-3-hydroxy-3-methylglutaryl-CoA acetoacetate-lyase (acetyl-CoA-forming), EC 4.1.3.4
   acetoacetate + acetyl-CoA(4-) <-> (3S)-3-hydroxy-3-methylglutaryl-CoA(5-)  (intracellular)
   Genes: CIMG_05209

5. (S)-3-Hydroxy-3-methylglutaryl-CoA hydro-lyase (trans-3-methylglutaconyl-CoA-forming), EC 4.2.1.18
   H2O + 3-methylglutaconyl-CoA <-> (3S)-3-hydroxy-3-methylglutaryl-CoA(5-)  (intracellular)
   Genes: CIMG_03677

6. acetyl-CoA:propanoyl-CoA 2-C-acetyltransferase, EC 2.3.1.16, 2.3.1.9
   CoA + 2-methylacetoacetyl-CoA(4-) <-> acetyl-CoA(4-) + propionyl-CoA(4-)  (intracellular)
   Genes: CIMG_04391

7. (S)-Methylmalonate semialdehyde:NAD+ oxidoreductase (CoA-propanoylating), EC 1.2.1.27
   CoA + NAD(+) + (S)-methylmalonate semialdehyde <-> NADH(2-) + CO(2) + propionyl-CoA(4-)  (intracellular)
   Genes: CIMG_00614

8. R07603, EC 1.2.4.4
   2 H(+) + (S)-3-methyl-2-oxovalerate + Thiamine diphosphate <-> CO(2) + 2-Methyl-1-hydroxybutyl-TPP  (intracellular)
   Genes: CIMG_01166 or CIMG_01357 or CIMG_01632 or CIMG_05551

9. R07604, EC 1.2.4.4
   H(+) + [Dihydrolipoyllysine-residue (2-methylpropanoyl)transferase] S-(2-methylbutanoyl)dihydrolipoyllysine + Thiamine diphosphate <-> 2-Methyl-1-hydroxybutyl-TPP + Enzyme N6-(lipoyl)lysine  (intracellular)
   Genes: CIMG_01166 or CIMG_01357 or CIMG_01632 or CIMG_05551

10. enzyme N6-(dihydrolipoyl)lysine:NAD+ oxidoreductase, EC 1.8.1.4
   H(+) + NADH(2-) + Enzyme N6-(lipoyl)lysine <-> dihydrolipoylprotein + NAD(+)  (intracellular)
   Genes: CIMG_05551 or CIMG_01597 or CIMG_02130 or CIMG_01166 or CIMG_01357 or CIMG_01632 or CIMG_02447 or CIMG_03789 or CIMG_05459 or CIMG_08468

11. (S)-2-methylbutanoyl-CoA:enzyme N6-(dihydrolipoyl)lysine S-(2-methylbutanoyl)transferase, EC 2.3.1.168
   dihydrolipoylprotein + 2-methylbutanoyl-CoA <-> CoA + [Dihydrolipoyllysine-residue (2-methylpropanoyl)transferase] S-(2-methylbutanoyl)dihydrolipoyllysine  (intracellular)
   Genes: CIMG_01632 or CIMG_01166 or CIMG_01357 or CIMG_05551

12. 2-methylpropanoyl-CoA:enzyme N6-(dihydrolipoyl)lysine S-(2-methylpropanoyl)transferase, EC 2.3.1.168
   dihydrolipoylprotein + isobutyryl-CoA <-> CoA + [Dihydrolipoyllysine-residue (2-methylpropanoyl)transferase] S-(2-methylpropanoyl)dihydrolipoyllysine  (intracellular)
   Genes: CIMG_01632

13. R07600, EC 1.2.4.4
   H(+) + [Dihydrolipoyllysine-residue (2-methylpropanoyl)transferase] S-(2-methylpropanoyl)dihydrolipoyllysine + Thiamine diphosphate <-> 2-Methyl-1-hydroxypropyl-TPP + Enzyme N6-(lipoyl)lysine  (intracellular)
   Genes: CIMG_01166 or CIMG_01357

14. R07599, EC 1.2.4.4
   2 H(+) + 3-methyl-2-oxobutanoate + Thiamine diphosphate <-> CO(2) + 2-Methyl-1-hydroxypropyl-TPP  (intracellular)
   Genes: CIMG_01166 or CIMG_01357

15. R07601, EC 1.2.4.4
   2 H(+) + 4-methyl-2-oxopentanoate + Thiamine diphosphate <-> CO(2) + 3-Methyl-1-hydroxybutyl-TPP  (intracellular)
   Genes: CIMG_01166 or CIMG_01357

16. R07602, EC 1.2.4.4
   H(+) + [Dihydrolipoyllysine-residue (2-methylpropanoyl)transferase] S-(3-methylbutanoyl)dihydrolipoyllysine + Thiamine diphosphate <-> 3-Methyl-1-hydroxybutyl-TPP + Enzyme N6-(lipoyl)lysine  (intracellular)
   Genes: CIMG_01166 or CIMG_01357

17. 3-methylbutanoyl-CoA:enzyme N6-(dihydrolipoyl)lysine S-(3-methylbutanoyl)transferase, EC 2.3.1.168
   dihydrolipoylprotein + isovaleryl-CoA <-> CoA + [Dihydrolipoyllysine-residue (2-methylpropanoyl)transferase] S-(3-methylbutanoyl)dihydrolipoyllysine  (intracellular)
   Genes: CIMG_01632

18. (S)-Methylmalonate semialdehyde:NAD+ oxidoreductase, EC 1.2.1.3
   H2O + NAD(+) + (S)-methylmalonate semialdehyde <-> 2 H(+) + NADH(2-) + methylmalonate(2-)  (intracellular)
   Genes: CIMG_09637 or CIMG_09805

19. 3-Hydroxy-2-methylpropanoate:NAD+ oxidoreductase, EC 1.1.1.31, 1.1.1.35
   3-hydroxy-2-isobutyrate + NAD(+) <-> H(+) + NADH(2-) + (S)-methylmalonate semialdehyde  (intracellular)
   Genes: CIMG_00035 or CIMG_02428

20. L-3-amino-isobutanoate:2-oxoglutarate aminotransferase, EC 2.6.1.22
   2-oxoglutarate + (S)-3-aminoisobutyric acid zwitterion <-> L-glutamate + (S)-methylmalonate semialdehyde  (intracellular)
   Genes: CIMG_05995

21. L-Valine:2-oxoglutarate aminotransferase, EC 2.6.1.42, 2.6.1.6
   3-methyl-2-oxobutanoate + L-glutamate <-> L-valine zwitterion + 2-oxoglutarate  (intracellular)
   Genes: CIMG_04203 or CIMG_09913

22. L-Isoleucine:2-oxoglutarate aminotransferase, EC 2.6.1.42, 2.6.1.67
   2-oxoglutarate + L-isoleucine zwitterion <-> (S)-3-methyl-2-oxovalerate + L-glutamate  (intracellular)
   Genes: CIMG_04203 or CIMG_09913

23. L-Isoleucine:oxygen oxidoreductase (deaminating), EC 1.4.3.2
   H2O + L-isoleucine zwitterion + dioxygen <-> NH4(+) + hydrogen peroxide + (S)-3-methyl-2-oxovalerate  (intracellular)
   Genes: CIMG_04203 or CIMG_09913

24. L-leucine:NAD+ oxidoreductase (deaminating), EC 1.4.1.9
   H(+) + NADH(2-) + NH4(+) + 4-methyl-2-oxopentanoate <-> L-leucine zwitterion + H2O + NAD(+)  (intracellular)
   Genes: CIMG_04203 or CIMG_09913

25. L-Leucine:2-oxoglutarate aminotransferase, EC 2.6.1.42, 2.6.1.6, 2.6.1.67
   4-methyl-2-oxopentanoate + L-glutamate <-> L-leucine zwitterion + 2-oxoglutarate  (intracellular)
   Genes: CIMG_04203 or CIMG_09913

26. L-Valine:NAD+ oxidoreductase(deaminating), EC 1.4.1.23, 1.4.1.9
   H(+) + NADH(2-) + NH4(+) + 3-methyl-2-oxobutanoate <-> L-valine zwitterion + H2O + NAD(+)  (intracellular)
   Genes: CIMG_04203 or CIMG_09913

27. 3-Methylcrotonoyl-CoA:carbon-dioxide ligase (ADP-forming), EC 6.4.1.4
   H(+) + ADP + phosphate + 3-methylglutaconyl-CoA <-> ATP + 3-methylbut-2-enoyl-CoA + bicarbonate  (intracellular)
   Genes: CIMG_06723 or CIMG_06726

28. 3-Hydroxyisopentyl-CoA hydro-lyase, EC 4.2.1.17
   H2O + 3-methylbut-2-enoyl-CoA <-> 3-hydroxyisovaleryl-CoA  (intracellular)
   Genes: CIMG_04332

29. 3-methylbutanoyl-CoA:(acceptor) 2,3-oxidoreductase, EC 1.3.8.4, 1.3.8.7, 1.3.99.10, 1.3.99.3
   H(+) + isovaleryl-CoA + FAD <-> H(+) + FADH2 + 3-methylbut-2-enoyl-CoA  (intracellular)
   Genes: CIMG_06724 or CIMG_02830 or CIMG_06028

30. (2S,3S)-3-Hydroxy-2-methylbutanoyl-CoA hydro-liase, EC 4.2.1.17
   H2O + 2-methylbut-2-enoyl-CoA <-> (2S,3S)-3-hydroxy-2-methylbutanoyl-CoA(4-)  (intracellular)
   Genes: CIMG_04332

31. (S)-3-Hydroxyisobutyryl-CoA hydro-lyase, EC 4.2.1.17
   H2O + methacrylyl-CoA <-> (S)-3-hydroxyisobutyryl-CoA  (intracellular)
   Genes: CIMG_04332

32. (S)-3-Hydroxyisobutyryl-CoA hydrolase, EC 3.1.2.4
   H2O + (S)-3-hydroxyisobutyryl-CoA <-> H(+) + CoA + 3-hydroxy-2-isobutyrate  (intracellular)
   Genes: CIMG_09279

33. 2-methylpropanoyl-CoA:(acceptor) 2,3-oxidoreductase, EC 1.3.8.1, 1.3.8.7, 1.3.99.-, 1.3.99.12
   AH2 + methacrylyl-CoA <-> isobutyryl-CoA + an oxidized electron acceptor  (intracellular)
   Genes: CIMG_02830 or CIMG_06028

34. (S)-2-methylbutanoyl-CoA:acceptor 2,3-oxidoreductase, EC 1.3.8.1, 1.3.8.7, 1.3.99.12, 1.3.99.2, 1.3.99.3
   AH2 + 2-methylbut-2-enoyl-CoA <-> 2-methylbutanoyl-CoA + an oxidized electron acceptor  (intracellular)
   Genes: CIMG_02830 or CIMG_06028

Subsystem: Valine, leucine and isoleucine degradation